A KEGG organism pathway
Organism: Strix uralensis (Ural owl) (Eukaryotes > Animals > Birds > Strigiformes)
Genes are placed on KEGG's reference pathway by orthology. The organism may not use every step.
Only part of this genome's gene assignments is listed here.

[Genes]
  FUT8 (141943075): glycoprotein 6-alpha-L-fucosyltransferase [K00717; EC 2.4.1.68]
  B3GNT2 (141941480): N-acetyllactosaminide beta-1,3-N-acetylglucosaminyltransferase [K00741; EC 2.4.1.149]
  ST3GAL1 (141951771): beta-galactoside alpha-2,3-sialyltransferase (sialyltransferase 4A) [K00780; EC 2.4.3.2, 2.4.3.4]
  ST3GAL3 (141946459): N-acetyllactosaminide alpha-2,3-sialyltransferase (sialyltransferase 6) [K00781; EC 2.4.3.6]
  CHST1 (141943116): keratan sulfate 6-sulfotransferase 1 [K01022; EC 2.8.2.21]
  ST3GAL2 (141948778): beta-galactoside alpha-2,3-sialyltransferase (sialyltransferase 4B) [K03368; EC 2.4.3.2, 2.4.3.4]
  CHST2 (141947016): carbohydrate 6-sulfotransferase 2 [K04745; EC 2.8.2.-]
  CHST4 (141948745): carbohydrate 6-sulfotransferase 4 [K04746; EC 2.8.2.-]
  B4GALT1 (141938200): beta-1,4-galactosyltransferase 1 [K07966; EC 2.4.1.22, 2.4.1.90, 2.4.1.38, 2.4.1.-]
  B4GALT2 (141946453): beta-1,4-galactosyltransferase 2 [K07967; EC 2.4.1.22, 2.4.1.90, 2.4.1.38, 2.4.1.-]
  141936273: beta-1,4-galactosyltransferase 3 [K07968; EC 2.4.1.90, 2.4.1.38, 2.4.1.-]
  B4GALT3 (141936487): beta-1,4-galactosyltransferase 3 [K07968; EC 2.4.1.90, 2.4.1.38, 2.4.1.-]
  B4GALT4 (141936242): beta-1,4-galactosyltransferase 4 [K07969; EC 2.4.1.90, 2.4.1.275, 2.4.1.-]
  B3GNT7 (141947247): beta-1,3-N-acetylglucosaminyltransferase 7 [K09664; EC 2.4.1.-]
  141948807: carbohydrate 6-sulfotransferase 6 [K09671; EC 2.8.2.-]

This pathway is Glycosaminoglycan biosynthesis - keratan sulfate - Strix uralensis (Ural owl).
KEGG pathway sura00533
Class: Metabolism > Glycan biosynthesis and metabolism
